Carbapenem biosynthesis - Roseovarius rhodophyticola
KEGG pathway rrl00332
Organism: Roseovarius rhodophyticola (Prokaryotes > Bacteria > Alphaproteobacteria > Roseovarius)
Derived from the reference map by orthology, which does not show that the pathway is active here.
Only part of this genome's gene assignments is listed here.
Class: Metabolism > Biosynthesis of other secondary metabolites

Reactions
* L-Glutamate => L-Glutamyl 5-phosphate. ATP + L-Glutamate <=> ADP + L-Glutamyl 5-phosphate (R00239, EC 2.7.2.11). Catalysed by glutamate 5-kinase: proB (RZS32_016715).
